Organism: Tarenaya hassleriana
Source: MapMan bin assignment (PLAZA 5.0)

Genes assigned to this bin (1):
- THA.LOC104821795

MapMan bin: Protein biosynthesis > mRNA quality control > NGD No-Go Decay > DOM34-HBS1 aberrant mRNA detection complex > component DOM34/LML1
Identifier: 17.3.3.1.1
Parent bin: Protein biosynthesis > mRNA quality control > NGD No-Go Decay > DOM34-HBS1 aberrant mRNA detection complex
